Organism: Zoysia pacifica
Source: PlantRegMap
Method: promoter motif matches that lie in conserved elements or pass the FunTFBS conservation filter

Targets with a functional binding site (FunTFBS) (7):
Zpz_sc00108.1.g00310.1.am.mk Zpz_sc00472.1.g00340.1.sm.mk Zpz_sc00793.1.g00230.1.am.mk Zpz_sc01243.1.g00090.1.sm.mkhc Zpz_sc02072.1.g00110.1.am.mkhc Zpz_sc02426.1.g00070.1.am.mk Zpz_sc04638.1.g00010.1.sm.mkhc

Targets with a motif in a conserved element (64):
Zpz_sc00004.1.g01760.1.sm.mkhc, Zpz_sc00030.1.g00840.1.am.mk, Zpz_sc00071.1.g00070.1.sm.mk, Zpz_sc00083.1.g00280.1.am.mk, Zpz_sc00088.1.g00680.1.sm.mk, Zpz_sc00092.1.g00370.1.am.mk, Zpz_sc00097.1.g00050.1.sm.mkhc, Zpz_sc00115.1.g00110.1.am.mk, Zpz_sc00124.1.g00050.1.sm.mkhc, Zpz_sc00157.1.g00680.1.sm.mk, Zpz_sc00171.1.g00040.1.am.mkhc, Zpz_sc00196.1.g00190.1.am.mk, Zpz_sc00200.1.g00390.1.am.mkhc, Zpz_sc00206.1.g00210.1.am.mk, Zpz_sc00274.1.g00120.1.sm.mkhc, Zpz_sc00274.1.g00130.1.sm.mkhc, Zpz_sc00275.1.g00310.1.am.mk, Zpz_sc00344.1.g00430.1.am.mk, Zpz_sc00403.1.g00130.1.am.mk, Zpz_sc00422.1.g00270.1.es.mkhc, Zpz_sc00466.1.g00010.1.sm.mk, Zpz_sc00466.1.g00020.1.sm.mkhc, Zpz_sc00522.1.g00030.1.sm.mkhc, Zpz_sc00543.1.g00030.1.am.mk, Zpz_sc00543.1.g00040.1.sm.mkhc,
Zpz_sc00671.1.g00330.1.am.mk, Zpz_sc00702.1.g00090.1.sm.mkhc, Zpz_sc00702.1.g00100.1.am.mk, Zpz_sc00753.1.g00050.1.am.mk, Zpz_sc00766.1.g00030.1.sm.mk, Zpz_sc00817.1.g00180.1.sm.mk, Zpz_sc00845.1.g00280.1.am.mk, Zpz_sc00847.1.g00030.1.am.mk, Zpz_sc01042.1.g00120.1.sm.mk, Zpz_sc01042.1.g00130.1.sm.mk, Zpz_sc01095.1.g00060.1.sm.mkhc, Zpz_sc01112.1.g00010.1.am.mk, Zpz_sc01144.1.g00120.1.am.mk, Zpz_sc01245.1.g00150.1.sm.mkhc, Zpz_sc01282.1.g00110.1.sm.mk, Zpz_sc01432.1.g00090.1.sm.mk, Zpz_sc01540.1.g00130.1.sm.mkhc, Zpz_sc01682.1.g00080.1.sm.mk, Zpz_sc01699.1.g00040.1.am.mk, Zpz_sc01703.1.g00110.1.am.mk, Zpz_sc01703.1.g00120.1.sm.mk, Zpz_sc01958.1.g00040.1.am.mk, Zpz_sc02026.1.g00140.1.sm.mkhc, Zpz_sc02100.1.g00120.1.am.mk, Zpz_sc02109.1.g00050.1.sm.mk,
Zpz_sc02109.1.g00060.1.sm.mkhc, Zpz_sc02130.1.g00060.1.sm.mkhc, Zpz_sc02491.1.g00010.1.sm.mkhc, Zpz_sc02558.1.g00080.1.am.mk, Zpz_sc02663.1.g00010.1.sm.mkhc, Zpz_sc02888.1.g00030.1.sm.mkhc, Zpz_sc02957.1.g00030.1.am.mk, Zpz_sc03191.1.g00030.1.am.mk, Zpz_sc03526.1.g00010.1.sm.mkhc, Zpz_sc04041.1.g00030.1.am.mk, Zpz_sc04041.1.g00040.1.am.mk, Zpz_sc04081.1.g00030.1.sm.mkhc, Zpz_sc04192.1.g00030.1.am.mk, Zpz_sc04512.1.g00010.1.sm.mkhc

Regulon: Zpz_sc00243.1.g00020.1.sm.mkhc targets
